Organism: Sorghum bicolor
Source: MapMan bin assignment (PLAZA 5.0)

Genes assigned to this bin (2):
- LOC8056316 (mitochondrial pyruvate carrier 4)
- LOC8072160 (mitochondrial pyruvate carrier 4)

MapMan bin: Solute transport > carrier-mediated transport > MPC pyruvate carrier complex > component MPC2
Identifier: 24.2.22.2
Parent bin: Solute transport > carrier-mediated transport > MPC pyruvate carrier complex
